# Aminoacyl-tRNA biosynthesis - Prescottella soli
KEGG pathway psow00970
Organism: Prescottella soli (Prokaryotes > Bacteria > Actinomycetota > Prescottella)
Genes are placed on KEGG's reference pathway by orthology. The organism may not use every step.
Only part of this genome's gene assignments is listed here.
Class: Genetic Information Processing > Translation

Reactions
- L-Tyrosine => L-Tyrosyl-tRNA(Tyr). ATP + L-Tyrosine + tRNA(Tyr) <=> AMP + Diphosphate + L-Tyrosyl-tRNA(Tyr) (R02918, EC 6.1.1.1). Catalysed by tyrosyl-tRNA synthetase: tyrS (ABI214_01245).
- L-Alanine => L-Alanyl-tRNA. ATP + L-Alanine + tRNA(Ala) <=> AMP + Diphosphate + L-Alanyl-tRNA (R03038, EC 6.1.1.7). Catalysed by alanyl-tRNA synthetase: alaS (ABI214_03090).
- L-Arginine => L-Arginyl-tRNA(Arg). ATP + L-Arginine + tRNA(Arg) <=> AMP + Diphosphate + L-Arginyl-tRNA(Arg) (R03646, EC 6.1.1.19). Catalysed by arginyl-tRNA synthetase: argS (ABI214_05270).
- L-Asparaginyl-tRNA(Asn) => L-Aspartyl-tRNA(Asn). L-Asparaginyl-tRNA(Asn) + L-Glutamate + Orthophosphate + ADP <=> L-Aspartyl-tRNA(Asn) + L-Glutamine + ATP + H2O (R04212, EC 6.3.5.6). Catalysed by aspartyl-tRNA(Asn)/glutamyl-tRNA(Gln) amidotransferase subunit A: ABI214_12000; aspartyl-tRNA(Asn)/glutamyl-tRNA(Gln) amidotransferase subunit B: gatB (ABI214_22560); aspartyl-tRNA(Asn)/glutamyl-tRNA(Gln) amidotransferase subunit C: gatC (ABI214_22515).
- L-Cysteine => L-Cysteinyl-tRNA(Cys). ATP + L-Cysteine + tRNA(Cys) <=> AMP + Diphosphate + L-Cysteinyl-tRNA(Cys) (R03650, EC 6.1.1.16). Catalysed by cysteinyl-tRNA synthetase: cysS (ABI214_10735).
- Glutaminyl-tRNA => L-Glutamyl-tRNA(Gln). Glutaminyl-tRNA + L-Glutamate + Orthophosphate + ADP <=> L-Glutamyl-tRNA(Gln) + L-Glutamine + ATP + H2O (R03905, EC 6.3.5.7). Catalysed by aspartyl-tRNA(Asn)/glutamyl-tRNA(Gln) amidotransferase subunit A: ABI214_12000; aspartyl-tRNA(Asn)/glutamyl-tRNA(Gln) amidotransferase subunit B: gatB; aspartyl-tRNA(Asn)/glutamyl-tRNA(Gln) amidotransferase subunit C: gatC.
- L-Histidine => L-Histidyl-tRNA(His). ATP + L-Histidine + tRNA(His) <=> AMP + Diphosphate + L-Histidyl-tRNA(His) (R03655, EC 6.1.1.21). Catalysed by histidyl-tRNA synthetase: hisS (ABI214_03245).
- L-Isoleucine => L-Isoleucyl-tRNA(Ile). ATP + L-Isoleucine + tRNA(Ile) <=> AMP + Diphosphate + L-Isoleucyl-tRNA(Ile) (R03656, EC 6.1.1.5). Catalysed by isoleucyl-tRNA synthetase: ileS (ABI214_24765).
- L-Leucine => L-Leucyl-tRNA. ATP + L-Leucine + tRNA(Leu) <=> AMP + Diphosphate + L-Leucyl-tRNA (R03657, EC 6.1.1.4). Catalysed by leucyl-tRNA synthetase: leuS (ABI214_14225).
- L-Lysine => L-Lysyl-tRNA. ATP + L-Lysine + tRNA(Lys) <=> AMP + Diphosphate + L-Lysyl-tRNA (R03658, EC 6.1.1.6). Catalysed by lysyl-tRNA synthetase, class II: lysS (ABI214_10955).
- L-Methionine => L-Methionyl-tRNA. ATP + L-Methionine + tRNA(Met) <=> AMP + Diphosphate + L-Methionyl-tRNA (R03659, EC 6.1.1.10). Catalysed by methionyl-tRNA synthetase: metG (ABI214_07250).
- L-Phenylalanine => L-Phenylalanyl-tRNA(Phe). ATP + L-Phenylalanine + tRNA(Phe) <=> AMP + Diphosphate + L-Phenylalanyl-tRNA(Phe) (R03660, EC 6.1.1.20). Catalysed by phenylalanyl-tRNA synthetase alpha chain: pheS (ABI214_01135); phenylalanyl-tRNA synthetase beta chain: pheT (ABI214_01140).
- L-Proline => L-Prolyl-tRNA(Pro). ATP + L-Proline + tRNA(Pro) <=> AMP + Diphosphate + L-Prolyl-tRNA(Pro) (R03661, EC 6.1.1.15). Catalysed by prolyl-tRNA synthetase: ABI214_04540.
- L-Serine => L-Seryl-tRNA(Ser). ATP + L-Serine + tRNA(Ser) <=> AMP + Diphosphate + L-Seryl-tRNA(Ser) (R03662, EC 6.1.1.11). Catalysed by seryl-tRNA synthetase: serS (ABI214_13115).
- L-Threonine => L-Threonyl-tRNA(Thr). ATP + L-Threonine + tRNA(Thr) <=> AMP + Diphosphate + L-Threonyl-tRNA(Thr) (R03663, EC 6.1.1.3). Catalysed by threonyl-tRNA synthetase: thrS (ABI214_03370).
- L-Tryptophan => L-Tryptophanyl-tRNA(Trp). ATP + L-Tryptophan + tRNA(Trp) <=> AMP + Diphosphate + L-Tryptophanyl-tRNA(Trp) (R03664, EC 6.1.1.2). Catalysed by tryptophanyl-tRNA synthetase: trpS (ABI214_20935).
- L-Aspartate => L-Aspartyl-tRNA(Asp). tRNA(Asp) + L-Aspartate + ATP <=> L-Aspartyl-tRNA(Asp) + Diphosphate + AMP (R05577, EC 6.1.1.12). Catalysed by aspartyl-tRNA synthetase: aspS (ABI214_03125).
- L-Glutamate => L-Glutamyl-tRNA(Glu). tRNA(Glu) + L-Glutamate + ATP <=> L-Glutamyl-tRNA(Glu) + Diphosphate + AMP (R05578, EC 6.1.1.17). Catalysed by glutamyl-tRNA synthetase: gluQRS (ABI214_12125), gltX (ABI214_22625).
- L-Serine => L-Seryl-tRNA(Sec). ATP + L-Serine + tRNA(Sec) <=> AMP + Diphosphate + L-Seryl-tRNA(Sec) (R08218, EC 6.1.1.11). Catalysed by seryl-tRNA synthetase: serS.

Other genes on the map
- ABI214_09205: tRNA-Asp [K14221]
- ABI214_23080: tRNA-His [K14226]
